1,6-anhydro-N-acetylmuramate degradation in Saccharomonospora azurea NA-128

Class: Amino-sugar metabolism. Proteins placed by automatic annotation (unreviewed entries).

Member: anhydro-N-acetylmuramic acid kinase (EC 2.7.1.170). Genes: anmK (SacazDRAFT_03801, H8GAJ6)
  1,6-anhydro-N-acetyl-beta-muramate + ATP + H2O = N-acetyl-D-muramate 6-phosphate + ADP + H(+) [RHEA:24952]
